MapMan bin: Phytohormone action > strigolactone > biosynthesis
Species: Oryza sativa Kitaake
Database: MapMan bin assignment (PLAZA 5.0)
Identifier: 11.9.1
Parent bin: Phytohormone action > strigolactone
Child terms with annotated genes: Phytohormone action > strigolactone > biosynthesis > carotenoid isomerase (DWARF27) (1); Phytohormone action > strigolactone > biosynthesis > carotenoid cleavage dioxygenase (CCD7) (1); Phytohormone action > strigolactone > biosynthesis > carotenoid cleavage dioxygenase (CCD8) (2); Phytohormone action > strigolactone > biosynthesis > monooxygenase (MAX1) (5); Phytohormone action > strigolactone > biosynthesis > oxidoreductase (LBO) (1)

Phytohormone action > strigolactone > biosynthesis > carotenoid isomerase (DWARF27) (1):
OsKitaake11g179700

Phytohormone action > strigolactone > biosynthesis > carotenoid cleavage dioxygenase (CCD7) (1):
OsKitaake04g216700

Phytohormone action > strigolactone > biosynthesis > carotenoid cleavage dioxygenase (CCD8) (2):
- OsKitaake01g212300
- OsKitaake01g322800

Phytohormone action > strigolactone > biosynthesis > monooxygenase (MAX1) (5):
- OsKitaake01g292966
- OsKitaake01g293100
- OsKitaake01g293200
- OsKitaake02g093700
- OsKitaake06g189200

Phytohormone action > strigolactone > biosynthesis > oxidoreductase (LBO) (1):
- OsKitaake01g462300
